Organism: Cajanus cajan
Source: PlantRegMap (part 2 of 2)
Method: promoter motif matches that lie in conserved elements or pass the FunTFBS conservation filter

Targets with a motif in a conserved element, continued:
C.cajan_12605, C.cajan_12625, C.cajan_12645, C.cajan_12681, C.cajan_12693, C.cajan_12701, C.cajan_12745, C.cajan_12746, C.cajan_12751, C.cajan_12752, C.cajan_12760, C.cajan_12799, C.cajan_12801, C.cajan_12804, C.cajan_12811, C.cajan_12825, C.cajan_12857, C.cajan_12889, C.cajan_12896, C.cajan_12898, C.cajan_12911, C.cajan_12914, C.cajan_12924, C.cajan_12925, C.cajan_12945,
C.cajan_12980, C.cajan_12981, C.cajan_12995, C.cajan_13024, C.cajan_13069, C.cajan_13096, C.cajan_13114, C.cajan_13116, C.cajan_13128, C.cajan_13129, C.cajan_13133, C.cajan_13135, C.cajan_13158, C.cajan_13220, C.cajan_13234, C.cajan_13260, C.cajan_13276, C.cajan_13303, C.cajan_13311, C.cajan_13328, C.cajan_13332, C.cajan_13433, C.cajan_13441, C.cajan_13514, C.cajan_13533,
C.cajan_13547, C.cajan_13552, C.cajan_13590, C.cajan_13612, C.cajan_13632, C.cajan_13649, C.cajan_13651, C.cajan_13654, C.cajan_13674, C.cajan_13732, C.cajan_13735, C.cajan_13750, C.cajan_13774, C.cajan_13775, C.cajan_13777, C.cajan_13786, C.cajan_13788, C.cajan_13791, C.cajan_13798, C.cajan_13799, C.cajan_13807, C.cajan_13811, C.cajan_13818, C.cajan_13860, C.cajan_13889,
C.cajan_13913, C.cajan_13940, C.cajan_13947, C.cajan_13952, C.cajan_13953, C.cajan_13987, C.cajan_13995, C.cajan_13996, C.cajan_14027, C.cajan_14031, C.cajan_14036, C.cajan_14055, C.cajan_14059, C.cajan_14062, C.cajan_14065, C.cajan_14071, C.cajan_14104, C.cajan_14170, C.cajan_14214, C.cajan_14257, C.cajan_14267, C.cajan_14309, C.cajan_14375, C.cajan_14402, C.cajan_14405,
C.cajan_14416, C.cajan_14452, C.cajan_14460, C.cajan_14465, C.cajan_14529, C.cajan_14588, C.cajan_14636, C.cajan_14643, C.cajan_14659, C.cajan_14668, C.cajan_14669, C.cajan_14684, C.cajan_14697, C.cajan_14723, C.cajan_14777, C.cajan_14813, C.cajan_14869, C.cajan_14872, C.cajan_14898, C.cajan_14932, C.cajan_14934, C.cajan_14943, C.cajan_15034, C.cajan_15082, C.cajan_15130,
C.cajan_15136, C.cajan_15175, C.cajan_15177, C.cajan_15180, C.cajan_15241, C.cajan_15281, C.cajan_15311, C.cajan_15345, C.cajan_15350, C.cajan_15429, C.cajan_15434, C.cajan_15437, C.cajan_15457, C.cajan_15500, C.cajan_15510, C.cajan_15520, C.cajan_15541, C.cajan_15550, C.cajan_15564, C.cajan_15578, C.cajan_15580, C.cajan_15583, C.cajan_15638, C.cajan_15651, C.cajan_15661,
C.cajan_15678, C.cajan_15685, C.cajan_15697, C.cajan_15698, C.cajan_15701, C.cajan_15702, C.cajan_15706, C.cajan_15725, C.cajan_15760, C.cajan_15764, C.cajan_15837, C.cajan_15886, C.cajan_15892, C.cajan_15929, C.cajan_15932, C.cajan_15946, C.cajan_15954, C.cajan_15956, C.cajan_15966, C.cajan_15977, C.cajan_16001, C.cajan_16049, C.cajan_16056, C.cajan_16086, C.cajan_16193,
C.cajan_16244, C.cajan_16300, C.cajan_16301, C.cajan_16323, C.cajan_16338, C.cajan_16383, C.cajan_16396, C.cajan_16427, C.cajan_16467, C.cajan_16481, C.cajan_16491, C.cajan_16515, C.cajan_16551, C.cajan_16566, C.cajan_16568, C.cajan_16604, C.cajan_16623, C.cajan_16702, C.cajan_16709, C.cajan_16740, C.cajan_16745, C.cajan_16750, C.cajan_16795, C.cajan_16818, C.cajan_16822,
C.cajan_16840, C.cajan_16854, C.cajan_16877, C.cajan_16880, C.cajan_16885, C.cajan_16915, C.cajan_16959, C.cajan_16962, C.cajan_16964, C.cajan_16968, C.cajan_16977, C.cajan_16988, C.cajan_16997, C.cajan_17001, C.cajan_17017, C.cajan_17041, C.cajan_17048, C.cajan_17061, C.cajan_17068, C.cajan_17071, C.cajan_17074, C.cajan_17132, C.cajan_17160, C.cajan_17166, C.cajan_17180,
C.cajan_17186, C.cajan_17189, C.cajan_17192, C.cajan_17193, C.cajan_17203, C.cajan_17204, C.cajan_17209, C.cajan_17215, C.cajan_17229, C.cajan_17234, C.cajan_17238, C.cajan_17239, C.cajan_17247, C.cajan_17258, C.cajan_17262, C.cajan_17290, C.cajan_17304, C.cajan_17333, C.cajan_17384, C.cajan_17426, C.cajan_17548, C.cajan_17576, C.cajan_17582, C.cajan_17584, C.cajan_17606,
C.cajan_17608, C.cajan_17610, C.cajan_17620, C.cajan_17652, C.cajan_17657, C.cajan_17670, C.cajan_17678, C.cajan_17720, C.cajan_17768, C.cajan_17776, C.cajan_17780, C.cajan_17812, C.cajan_17838, C.cajan_17841, C.cajan_17842, C.cajan_17890, C.cajan_17903, C.cajan_17909, C.cajan_17964, C.cajan_17992, C.cajan_18007, C.cajan_18086, C.cajan_18088, C.cajan_18123, C.cajan_18140,
C.cajan_18153, C.cajan_18178, C.cajan_18183, C.cajan_18193, C.cajan_18202, C.cajan_18215, C.cajan_18216, C.cajan_18306, C.cajan_18309, C.cajan_18332, C.cajan_18429, C.cajan_18434, C.cajan_18452, C.cajan_18476, C.cajan_18519, C.cajan_18524, C.cajan_18526, C.cajan_18527, C.cajan_18558, C.cajan_18574, C.cajan_18575, C.cajan_18578, C.cajan_18595, C.cajan_18602, C.cajan_18614,
C.cajan_18615, C.cajan_18625, C.cajan_18627, C.cajan_18667, C.cajan_18670, C.cajan_18681, C.cajan_18686, C.cajan_18707, C.cajan_18719, C.cajan_18746, C.cajan_18748, C.cajan_18754, C.cajan_18758, C.cajan_18836, C.cajan_18847, C.cajan_18851, C.cajan_18880, C.cajan_18881, C.cajan_18906, C.cajan_18909, C.cajan_18913, C.cajan_18920, C.cajan_18945, C.cajan_18955, C.cajan_18986,
C.cajan_18993, C.cajan_18996, C.cajan_18999, C.cajan_19005, C.cajan_19041, C.cajan_19047, C.cajan_19063, C.cajan_19065, C.cajan_19066, C.cajan_19070, C.cajan_19073, C.cajan_19085, C.cajan_19148, C.cajan_19164, C.cajan_19191, C.cajan_19242, C.cajan_19259, C.cajan_19278, C.cajan_19279, C.cajan_19284, C.cajan_19311, C.cajan_19323, C.cajan_19340, C.cajan_19343, C.cajan_19368,
C.cajan_19372, C.cajan_19387, C.cajan_19388, C.cajan_19400, C.cajan_19430, C.cajan_19477, C.cajan_19478, C.cajan_19479, C.cajan_19484, C.cajan_19497, C.cajan_19507, C.cajan_19562, C.cajan_19563, C.cajan_19575, C.cajan_19585, C.cajan_19594, C.cajan_19605, C.cajan_19625, C.cajan_19677, C.cajan_19684, C.cajan_19699, C.cajan_19753, C.cajan_19755, C.cajan_19761, C.cajan_19762,
C.cajan_19780, C.cajan_19789, C.cajan_19790, C.cajan_19791, C.cajan_19797, C.cajan_19805, C.cajan_19828, C.cajan_19831, C.cajan_19837, C.cajan_19859, C.cajan_19865, C.cajan_19883, C.cajan_19909, C.cajan_19958, C.cajan_19968, C.cajan_19980, C.cajan_19989, C.cajan_19993, C.cajan_20001, C.cajan_20004, C.cajan_20071, C.cajan_20104, C.cajan_20117, C.cajan_20133, C.cajan_20144,
C.cajan_20164, C.cajan_20168, C.cajan_20293, C.cajan_20351, C.cajan_20355, C.cajan_20356, C.cajan_20398, C.cajan_20453, C.cajan_20477, C.cajan_20491, C.cajan_20513, C.cajan_20554, C.cajan_20562, C.cajan_20570, C.cajan_20578, C.cajan_20601, C.cajan_20606, C.cajan_20613, C.cajan_20654, C.cajan_20703, C.cajan_20738, C.cajan_20739, C.cajan_20748, C.cajan_20776, C.cajan_20789,
C.cajan_20791, C.cajan_20796, C.cajan_20820, C.cajan_20821, C.cajan_20868, C.cajan_20897, C.cajan_20905, C.cajan_20919, C.cajan_20922, C.cajan_20931, C.cajan_20954, C.cajan_20966, C.cajan_20989, C.cajan_21002, C.cajan_21007, C.cajan_21010, C.cajan_21036, C.cajan_21043, C.cajan_21068, C.cajan_21089, C.cajan_21101, C.cajan_21108, C.cajan_21112, C.cajan_21121, C.cajan_21156,
C.cajan_21158, C.cajan_21164, C.cajan_21189, C.cajan_21199, C.cajan_21202, C.cajan_21223, C.cajan_21275, C.cajan_21279, C.cajan_21307, C.cajan_21316, C.cajan_21323, C.cajan_21341, C.cajan_21342, C.cajan_21348, C.cajan_21357, C.cajan_21360, C.cajan_21366, C.cajan_21368, C.cajan_21396, C.cajan_21424, C.cajan_21436, C.cajan_21453, C.cajan_21466, C.cajan_21469, C.cajan_21470,
C.cajan_21472, C.cajan_21506, C.cajan_21507, C.cajan_21525, C.cajan_21528, C.cajan_21532, C.cajan_21553, C.cajan_21559, C.cajan_21567, C.cajan_21569, C.cajan_21590, C.cajan_21594, C.cajan_21626, C.cajan_21642, C.cajan_21643, C.cajan_21644, C.cajan_21656, C.cajan_21670, C.cajan_21697, C.cajan_21701, C.cajan_21705, C.cajan_21707, C.cajan_21722, C.cajan_21724, C.cajan_21761,
C.cajan_21776, C.cajan_21788, C.cajan_21797, C.cajan_21798, C.cajan_21803, C.cajan_21824, C.cajan_21847, C.cajan_21849, C.cajan_21860, C.cajan_21926, C.cajan_21977, C.cajan_22028, C.cajan_22133, C.cajan_22146, C.cajan_22149, C.cajan_22211, C.cajan_22297, C.cajan_22308, C.cajan_22379, C.cajan_22401, C.cajan_22406, C.cajan_22409, C.cajan_22484, C.cajan_22487, C.cajan_22510,
C.cajan_22517, C.cajan_22522, C.cajan_22528, C.cajan_22529, C.cajan_22545, C.cajan_22564, C.cajan_22589, C.cajan_22673, C.cajan_22701, C.cajan_22702, C.cajan_22782, C.cajan_22784, C.cajan_22788, C.cajan_22791, C.cajan_22817, C.cajan_22833, C.cajan_22834, C.cajan_22842, C.cajan_22874, C.cajan_22938, C.cajan_22976, C.cajan_22994, C.cajan_23039, C.cajan_23059, C.cajan_23077,
C.cajan_23104, C.cajan_23118, C.cajan_23126, C.cajan_23136, C.cajan_23145, C.cajan_23146, C.cajan_23154, C.cajan_23159, C.cajan_23174, C.cajan_23189, C.cajan_23231, C.cajan_23256, C.cajan_23261, C.cajan_23263, C.cajan_23296, C.cajan_23307, C.cajan_23317, C.cajan_23322, C.cajan_23331, C.cajan_23366, C.cajan_23397, C.cajan_23420, C.cajan_23427, C.cajan_23437, C.cajan_23439,
C.cajan_23440, C.cajan_23447, C.cajan_23453, C.cajan_23464, C.cajan_23481, C.cajan_23486, C.cajan_23519, C.cajan_23521, C.cajan_23522, C.cajan_23536, C.cajan_23587, C.cajan_23597, C.cajan_23598, C.cajan_23616, C.cajan_23661, C.cajan_23696, C.cajan_23728, C.cajan_23762, C.cajan_23776, C.cajan_23800, C.cajan_23876, C.cajan_23877, C.cajan_23882, C.cajan_23885, C.cajan_23919,
C.cajan_23925, C.cajan_23930, C.cajan_23938, C.cajan_23964, C.cajan_23972, C.cajan_23975, C.cajan_23990, C.cajan_24012, C.cajan_24021, C.cajan_24025, C.cajan_24028, C.cajan_24049, C.cajan_24059, C.cajan_24082, C.cajan_24112, C.cajan_24194, C.cajan_24254, C.cajan_24293, C.cajan_24313, C.cajan_24391, C.cajan_24475, C.cajan_24532, C.cajan_24539, C.cajan_24551, C.cajan_24564,
C.cajan_24606, C.cajan_24622, C.cajan_24635, C.cajan_24652, C.cajan_24653, C.cajan_24666, C.cajan_24676, C.cajan_24689, C.cajan_24732, C.cajan_24735, C.cajan_24742, C.cajan_24776, C.cajan_24787, C.cajan_24815, C.cajan_24880, C.cajan_24896, C.cajan_24979, C.cajan_25003, C.cajan_25014, C.cajan_25017, C.cajan_25025, C.cajan_25027, C.cajan_25053, C.cajan_25059, C.cajan_25067,
C.cajan_25089, C.cajan_25132, C.cajan_25210, C.cajan_25211, C.cajan_25213, C.cajan_25242, C.cajan_25248, C.cajan_25258, C.cajan_25332, C.cajan_25359, C.cajan_25410, C.cajan_25433, C.cajan_25450, C.cajan_25458, C.cajan_25488, C.cajan_25497, C.cajan_25502, C.cajan_25509, C.cajan_25516, C.cajan_25520, C.cajan_25527, C.cajan_25540, C.cajan_25549, C.cajan_25555, C.cajan_25556,
C.cajan_25560, C.cajan_25592, C.cajan_25595, C.cajan_25604, C.cajan_25608, C.cajan_25697, C.cajan_25704, C.cajan_25760, C.cajan_25793, C.cajan_25794, C.cajan_25843, C.cajan_25848, C.cajan_25851, C.cajan_25868, C.cajan_25872, C.cajan_25876, C.cajan_25904, C.cajan_25958, C.cajan_25967, C.cajan_25969, C.cajan_25995, C.cajan_26001, C.cajan_26016, C.cajan_26019, C.cajan_26030,
C.cajan_26103, C.cajan_26134, C.cajan_26138, C.cajan_26145, C.cajan_26163, C.cajan_26165, C.cajan_26186, C.cajan_26196, C.cajan_26197, C.cajan_26201, C.cajan_26217, C.cajan_26237, C.cajan_26249, C.cajan_26252, C.cajan_26265, C.cajan_26274, C.cajan_26281, C.cajan_26282, C.cajan_26285, C.cajan_26288, C.cajan_26320, C.cajan_26325, C.cajan_26347, C.cajan_26381, C.cajan_26463,
C.cajan_26476, C.cajan_26556, C.cajan_26561, C.cajan_26574, C.cajan_26579, C.cajan_26591, C.cajan_26632, C.cajan_26647, C.cajan_26656, C.cajan_26672, C.cajan_26753, C.cajan_26773, C.cajan_26779, C.cajan_26792, C.cajan_26800, C.cajan_26811, C.cajan_26823, C.cajan_26828, C.cajan_26842, C.cajan_26850, C.cajan_26924, C.cajan_26925, C.cajan_26939, C.cajan_26948, C.cajan_26959,
C.cajan_26969, C.cajan_26970, C.cajan_27015, C.cajan_27034, C.cajan_27057, C.cajan_27085, C.cajan_27111, C.cajan_27116, C.cajan_27148, C.cajan_27151, C.cajan_27154, C.cajan_27155, C.cajan_27160, C.cajan_27178, C.cajan_27181, C.cajan_27193, C.cajan_27198, C.cajan_27222, C.cajan_27224, C.cajan_27249, C.cajan_27260, C.cajan_27262, C.cajan_27281, C.cajan_27309, C.cajan_27312,
C.cajan_27329, C.cajan_27377, C.cajan_27423, C.cajan_27448, C.cajan_27470, C.cajan_27616, C.cajan_27632, C.cajan_27644, C.cajan_27645, C.cajan_27647, C.cajan_27675, C.cajan_27700, C.cajan_27719, C.cajan_27767, C.cajan_27773, C.cajan_27782, C.cajan_27790, C.cajan_27836, C.cajan_27875, C.cajan_27889, C.cajan_27898, C.cajan_27906, C.cajan_27958, C.cajan_27977, C.cajan_27988,
C.cajan_27995, C.cajan_28025, C.cajan_28031, C.cajan_28057, C.cajan_28073, C.cajan_28082, C.cajan_28146, C.cajan_28159, C.cajan_28167, C.cajan_28170, C.cajan_28213, C.cajan_28225, C.cajan_28291, C.cajan_28292, C.cajan_28311, C.cajan_28336, C.cajan_28420, C.cajan_28450, C.cajan_28474, C.cajan_28478, C.cajan_28495, C.cajan_28511, C.cajan_28543, C.cajan_28598, C.cajan_28614,
C.cajan_28635, C.cajan_28731, C.cajan_28779, C.cajan_28780, C.cajan_28790, C.cajan_28809, C.cajan_28820, C.cajan_28843, C.cajan_28845, C.cajan_28871, C.cajan_28918, C.cajan_28990, C.cajan_28994, C.cajan_29015, C.cajan_29037, C.cajan_29100, C.cajan_29110, C.cajan_29117, C.cajan_29125, C.cajan_29133, C.cajan_29145, C.cajan_29146, C.cajan_29149, C.cajan_29150, C.cajan_29154,
C.cajan_29155, C.cajan_29164, C.cajan_29175, C.cajan_29189, C.cajan_29198, C.cajan_29201, C.cajan_29204, C.cajan_29208, C.cajan_29214, C.cajan_29255, C.cajan_29270, C.cajan_29278, C.cajan_29339, C.cajan_29361, C.cajan_29362, C.cajan_29398, C.cajan_29414, C.cajan_29417, C.cajan_29446, C.cajan_29453, C.cajan_29488, C.cajan_29496, C.cajan_29501, C.cajan_29506, C.cajan_29525,
C.cajan_29539, C.cajan_29542, C.cajan_29543, C.cajan_29547, C.cajan_29557, C.cajan_29559, C.cajan_29561, C.cajan_29566, C.cajan_29586, C.cajan_29674, C.cajan_29738, C.cajan_29754, C.cajan_29771, C.cajan_29772, C.cajan_29776, C.cajan_29794, C.cajan_29809, C.cajan_29852, C.cajan_29862, C.cajan_29864, C.cajan_29899, C.cajan_29901, C.cajan_29902, C.cajan_29906, C.cajan_29919,
C.cajan_29945, C.cajan_29947, C.cajan_29973, C.cajan_30000, C.cajan_30008, C.cajan_30064, C.cajan_30070, C.cajan_30085, C.cajan_30086, C.cajan_30087, C.cajan_30093, C.cajan_30133, C.cajan_30145, C.cajan_30157, C.cajan_30163, C.cajan_30174, C.cajan_30187, C.cajan_30203, C.cajan_30209, C.cajan_30220, C.cajan_30261, C.cajan_30262, C.cajan_30267, C.cajan_30368, C.cajan_30378,
C.cajan_30386, C.cajan_30396, C.cajan_30418, C.cajan_30481, C.cajan_30524, C.cajan_30543, C.cajan_30597, C.cajan_30606, C.cajan_30614, C.cajan_30662, C.cajan_30673, C.cajan_30706, C.cajan_30742, C.cajan_30743, C.cajan_30745, C.cajan_30746, C.cajan_30785, C.cajan_30818, C.cajan_30875, C.cajan_30888, C.cajan_30927, C.cajan_30990, C.cajan_31003, C.cajan_31007, C.cajan_31023,
C.cajan_31042, C.cajan_31046, C.cajan_31049, C.cajan_31050, C.cajan_31051, C.cajan_31052, C.cajan_31072, C.cajan_31075, C.cajan_31078, C.cajan_31099, C.cajan_31137, C.cajan_31201, C.cajan_31214, C.cajan_31228, C.cajan_31247, C.cajan_31287, C.cajan_31291, C.cajan_31305, C.cajan_31348, C.cajan_31374, C.cajan_31383, C.cajan_31384, C.cajan_31404, C.cajan_31495, C.cajan_31504,
C.cajan_31641, C.cajan_31654, C.cajan_31661, C.cajan_31685, C.cajan_31706, C.cajan_31740, C.cajan_31742, C.cajan_31750, C.cajan_31758, C.cajan_31778, C.cajan_31797, C.cajan_31807, C.cajan_31815, C.cajan_31832, C.cajan_31856, C.cajan_31878, C.cajan_31886, C.cajan_31900, C.cajan_31921, C.cajan_31955, C.cajan_31965, C.cajan_31968, C.cajan_31969, C.cajan_31975, C.cajan_31990,
C.cajan_32034, C.cajan_32089, C.cajan_32097, C.cajan_32108, C.cajan_32114, C.cajan_32118, C.cajan_32123, C.cajan_32137, C.cajan_32168, C.cajan_32173, C.cajan_32175, C.cajan_32176, C.cajan_32197, C.cajan_32222, C.cajan_32237, C.cajan_32270, C.cajan_32299, C.cajan_32302, C.cajan_32304, C.cajan_32307, C.cajan_32311, C.cajan_32356, C.cajan_32452, C.cajan_32501, C.cajan_32509,
C.cajan_32511, C.cajan_32590, C.cajan_32601, C.cajan_32637, C.cajan_32639, C.cajan_32687, C.cajan_32840, C.cajan_32869, C.cajan_32876, C.cajan_32900, C.cajan_32942, C.cajan_32956, C.cajan_32961, C.cajan_32963, C.cajan_32987, C.cajan_33045, C.cajan_33053, C.cajan_33092, C.cajan_33114, C.cajan_33118, C.cajan_33138, C.cajan_33160, C.cajan_33165, C.cajan_33170, C.cajan_33202,
C.cajan_33255, C.cajan_33260, C.cajan_33267, C.cajan_33320, C.cajan_33324, C.cajan_33337, C.cajan_33369, C.cajan_33392, C.cajan_33541, C.cajan_33563, C.cajan_33582, C.cajan_33600, C.cajan_33613, C.cajan_33626, C.cajan_33633, C.cajan_33661, C.cajan_33680, C.cajan_33682, C.cajan_33753, C.cajan_33788, C.cajan_33820, C.cajan_33868, C.cajan_33869, C.cajan_33872, C.cajan_33933,
C.cajan_33941, C.cajan_33985, C.cajan_34000, C.cajan_34019, C.cajan_34023, C.cajan_34032, C.cajan_34068, C.cajan_34080, C.cajan_34099, C.cajan_34102, C.cajan_34129, C.cajan_34140, C.cajan_34152, C.cajan_34153, C.cajan_34178, C.cajan_34194, C.cajan_34195, C.cajan_34208, C.cajan_34215, C.cajan_34219, C.cajan_34280, C.cajan_34338, C.cajan_34344, C.cajan_34346, C.cajan_34400,
C.cajan_34402, C.cajan_34412, C.cajan_34413, C.cajan_34441, C.cajan_34554, C.cajan_34565, C.cajan_34582, C.cajan_34635, C.cajan_34696, C.cajan_34704, C.cajan_34791, C.cajan_34798, C.cajan_34833, C.cajan_34834, C.cajan_34838, C.cajan_34844, C.cajan_34853, C.cajan_34868, C.cajan_34904, C.cajan_34911, C.cajan_34919, C.cajan_34937, C.cajan_34938, C.cajan_35001, C.cajan_35013,
C.cajan_35108, C.cajan_35148, C.cajan_35152, C.cajan_35218, C.cajan_35224, C.cajan_35231, C.cajan_35236, C.cajan_35240, C.cajan_35255, C.cajan_35272, C.cajan_35274, C.cajan_35281, C.cajan_35302, C.cajan_35315, C.cajan_35349, C.cajan_35351, C.cajan_35358, C.cajan_35372, C.cajan_35407, C.cajan_35410, C.cajan_35450, C.cajan_35459, C.cajan_35461, C.cajan_35491, C.cajan_35510,
C.cajan_35543, C.cajan_35546, C.cajan_35547, C.cajan_35607, C.cajan_35667, C.cajan_35690, C.cajan_35697, C.cajan_35731, C.cajan_35742, C.cajan_35778, C.cajan_35881, C.cajan_35900, C.cajan_35908, C.cajan_35979, C.cajan_36033, C.cajan_36039, C.cajan_36041, C.cajan_36068, C.cajan_36091, C.cajan_36107, C.cajan_36131, C.cajan_36141, C.cajan_36146, C.cajan_36176, C.cajan_36182,
C.cajan_36191, C.cajan_36220, C.cajan_36226, C.cajan_36244, C.cajan_36303, C.cajan_36319, C.cajan_36351, C.cajan_36376, C.cajan_36380, C.cajan_36388, C.cajan_36409, C.cajan_36434, C.cajan_36472, C.cajan_36473, C.cajan_36474, C.cajan_36494, C.cajan_36559, C.cajan_36560, C.cajan_36575, C.cajan_36626, C.cajan_36628, C.cajan_36649, C.cajan_36650, C.cajan_36710, C.cajan_36756,
C.cajan_36788, C.cajan_36831, C.cajan_36842, C.cajan_36902, C.cajan_36960, C.cajan_37007, C.cajan_37019, C.cajan_37033, C.cajan_37073, C.cajan_37103, C.cajan_37109, C.cajan_37132, C.cajan_37142, C.cajan_37170, C.cajan_37172, C.cajan_37173, C.cajan_37174, C.cajan_37180, C.cajan_37258, C.cajan_37294, C.cajan_37308, C.cajan_37321, C.cajan_37368, C.cajan_37376, C.cajan_37470,
C.cajan_37473, C.cajan_37496, C.cajan_37511, C.cajan_37519, C.cajan_37536, C.cajan_37575, C.cajan_37709, C.cajan_37712, C.cajan_37725, C.cajan_37746, C.cajan_37747, C.cajan_37776, C.cajan_37787, C.cajan_37854, C.cajan_37909, C.cajan_37911, C.cajan_37913, C.cajan_37965, C.cajan_38026, C.cajan_38027, C.cajan_38029, C.cajan_38030, C.cajan_38043, C.cajan_38078, C.cajan_38189,
C.cajan_38207, C.cajan_38211, C.cajan_38213, C.cajan_38227, C.cajan_38292, C.cajan_38304, C.cajan_38317, C.cajan_38351, C.cajan_38376, C.cajan_38397, C.cajan_38398, C.cajan_38403, C.cajan_38470, C.cajan_38534, C.cajan_38539, C.cajan_38571, C.cajan_38693, C.cajan_38698, C.cajan_38702, C.cajan_38725, C.cajan_38726, C.cajan_38729, C.cajan_38828, C.cajan_38846, C.cajan_38862,
C.cajan_38884, C.cajan_38904, C.cajan_38932, C.cajan_38969, C.cajan_38998, C.cajan_39008, C.cajan_39011, C.cajan_39014, C.cajan_39017, C.cajan_39018, C.cajan_39023, C.cajan_39047, C.cajan_39049, C.cajan_39138, C.cajan_39157, C.cajan_39186, C.cajan_39189, C.cajan_39194, C.cajan_39337, C.cajan_39338, C.cajan_39372, C.cajan_39406, C.cajan_39412, C.cajan_39446, C.cajan_39447,
C.cajan_39475, C.cajan_39477, C.cajan_39518, C.cajan_39635, C.cajan_39663, C.cajan_39686, C.cajan_39692, C.cajan_39712, C.cajan_39723, C.cajan_39730, C.cajan_39732, C.cajan_39754, C.cajan_39782, C.cajan_39923, C.cajan_39955, C.cajan_39976, C.cajan_39984, C.cajan_39996, C.cajan_40010, C.cajan_40011, C.cajan_40019, C.cajan_40067, C.cajan_40068, C.cajan_40101, C.cajan_40120,
C.cajan_40123, C.cajan_40139, C.cajan_40168, C.cajan_40231, C.cajan_40261, C.cajan_40263, C.cajan_40300, C.cajan_40451, C.cajan_40499, C.cajan_40504, C.cajan_40512, C.cajan_40547, C.cajan_40571, C.cajan_40586, C.cajan_40631, C.cajan_40636, C.cajan_40694, C.cajan_40706, C.cajan_40726, C.cajan_40843, C.cajan_40851, C.cajan_40868, C.cajan_40895, C.cajan_40897, C.cajan_40909,
C.cajan_40928, C.cajan_40937, C.cajan_40967, C.cajan_40969, C.cajan_41045, C.cajan_41047, C.cajan_41080, C.cajan_41100, C.cajan_41106, C.cajan_41119, C.cajan_41160, C.cajan_41187, C.cajan_41189, C.cajan_41230, C.cajan_41271, C.cajan_41287, C.cajan_41354, C.cajan_41444, C.cajan_41449, C.cajan_41519, C.cajan_41571, C.cajan_41577, C.cajan_41624, C.cajan_41717, C.cajan_41718,
C.cajan_41720, C.cajan_41755, C.cajan_41798, C.cajan_41841, C.cajan_41891, C.cajan_41943, C.cajan_42008, C.cajan_42041, C.cajan_42044, C.cajan_42090, C.cajan_42135, C.cajan_42169, C.cajan_42241, C.cajan_42242, C.cajan_42320, C.cajan_42353, C.cajan_42378, C.cajan_42441, C.cajan_42467, C.cajan_42546, C.cajan_42562, C.cajan_42617, C.cajan_42637, C.cajan_42638, C.cajan_42665,
C.cajan_42713, C.cajan_42718, C.cajan_42754, C.cajan_42899, C.cajan_42911, C.cajan_42914, C.cajan_42933, C.cajan_43017, C.cajan_43040, C.cajan_43074, C.cajan_43096, C.cajan_43097, C.cajan_43136, C.cajan_43169, C.cajan_43212, C.cajan_43215, C.cajan_43265, C.cajan_43307, C.cajan_43341, C.cajan_43373, C.cajan_43655, C.cajan_43701, C.cajan_43756, C.cajan_43758, C.cajan_43763,
C.cajan_43818, C.cajan_43854, C.cajan_43887, C.cajan_43894, C.cajan_43919, C.cajan_43932, C.cajan_43983, C.cajan_43986, C.cajan_43991, C.cajan_44163, C.cajan_44164, C.cajan_44293, C.cajan_44313, C.cajan_44320, C.cajan_44384, C.cajan_44418, C.cajan_44436, C.cajan_44460, C.cajan_44487, C.cajan_44488, C.cajan_44520, C.cajan_44547, C.cajan_44560, C.cajan_44576, C.cajan_44606,
C.cajan_44611, C.cajan_44612, C.cajan_44643, C.cajan_44780, C.cajan_44802, C.cajan_45002, C.cajan_45062, C.cajan_45063, C.cajan_45216, C.cajan_45222, C.cajan_45241, C.cajan_45332, C.cajan_45427, C.cajan_45459, C.cajan_45543, C.cajan_45571, C.cajan_45642, C.cajan_45651, C.cajan_45726, C.cajan_45833, C.cajan_45835, C.cajan_45955, C.cajan_45968, C.cajan_45987, C.cajan_46073,
C.cajan_46092, C.cajan_46132, C.cajan_46227, C.cajan_46251, C.cajan_46260, C.cajan_46355, C.cajan_46413, C.cajan_46460, C.cajan_46489, C.cajan_46509, C.cajan_46520, C.cajan_46523, C.cajan_46603, C.cajan_46605, C.cajan_46635, C.cajan_46690, C.cajan_46974, C.cajan_47202, C.cajan_47218, C.cajan_47313, C.cajan_47490, C.cajan_47792, C.cajan_47922, C.cajan_47924, C.cajan_48074,
C.cajan_48183, C.cajan_48222, C.cajan_48342, C.cajan_48553

Regulon: C.cajan_05569 targets
